superpathway of phospholipid biosynthesis II (plants)

Organism: Medicago truncatula
Source: MtruncatulaCyc table of 20230103 (computationally predicted pathway/genome database)

Identifier: PHOSLIPSYN2-PWY
Synonyms: phosphoglyceride biosynthesis
Pathway class: Phospholipid Biosynthesis
Evidence in the reference record: author statement

Summary (from the reference record of this pathway):
Phospholipids are the major structural components of biological membranes. Some phospholipids (i.e. phosphatidylinositol) also serve as important lipid-signaling molecules. In plants, phospholipids predominate extra-chloroplast membranes including the plasma membrane, mitochondria membrane, endoplasmic reticulum, and microsomal membrane, with phosphatidylcholine and phosphatidylethanolamine being the major constituents. On the other hand, glycolipids predominate chloroplast envolope and thylakoid membranes. Phosphatidylglycerol is the only phospholipid found in chloroplast thylakoids, and is critical for the structural and functional integrity of the thylakoid membranes. Phospholipids are mostly synthesized in the endoplasmic reticulum membrane. Once synthesized, they are transported to other phospholipid containing membranes. However, genetic and biochemical evidence has demonstrated that phosphatidylglycerol can be synthesized in the plastids[PMID 16774646]. In addition, mitochondria also contain enzymes for phospholipid synthesis, thus we cannot rule out the possibility that phospholipids can be synthesized there.

Reaction steps:
[CDP-diacylglycerol biosynthesis I]
1. glycerone phosphate + NAD(P)H + H+ => sn-glycerol 3-phosphate + NAD(P)+ (EC 1.1.1.94; GLYC3PDEHYDROGBIOSYN-RXN)
   enzyme: glycerol-3-phosphate dehydrogenase, encoded by MtrunA17_Chr7g0226521
2. an acyl-CoA + sn-glycerol 3-phosphate => a 2-lysophosphatidate + coenzyme A (EC 2.3.1.15; RXN-1381)
   enzyme: acyl-CoA:sn-glycerol-3-phosphate 1-O-acyltransferase, encoded by MtrunA17_Chr1g0170421, MtrunA17_Chr1g0194391, MtrunA17_Chr2g0297341, MtrunA17_Chr3g0096481, MtrunA17_Chr3g0096581, MtrunA17_Chr3g0096591, MtrunA17_Chr4g0005991, MtrunA17_Chr4g0072271, MtrunA17_Chr5g0410661, MtrunA17_Chr5g0425071, MtrunA17_Chr5g0435581, MtrunA17_Chr5g0443341, MtrunA17_Chr7g0241831
3. an acyl-CoA + a 2-lysophosphatidate => a phosphatidate + coenzyme A (EC 2.3.1.51; RXN-1623)
   enzyme: acyl-CoA:1-acyl-sn-glycerol-3-phosphate 2-O-acyltransferase, encoded by MtrunA17_Chr1g0154581, MtrunA17_Chr1g0155871, MtrunA17_Chr1g0173711, MtrunA17_Chr2g0328811, MtrunA17_Chr3g0142281, MtrunA17_Chr4g0034511, MtrunA17_Chr5g0418531, MtrunA17_Chr7g0258001, MtrunA17_Chr8g0388421
4. CTP + a phosphatidate + H+ => a CDP-diacylglycerol + diphosphate (EC 2.7.7.41; CDPDIGLYSYN-RXN)
   enzyme: CTP:phosphatidate cytidyltransferase, encoded by MtrunA17_Chr2g0289721, MtrunA17_Chr3g0097811, MtrunA17_Chr3g0107001, MtrunA17_Chr4g0052831, MtrunA17_Chr5g0444871
[phosphatidylglycerol biosynthesis II (non-plastidic)]
5. a CDP-diacylglycerol + sn-glycerol 3-phosphate => CMP + a phosphatidylglycerophosphate + H+ (EC 2.7.8.5; PHOSPHAGLYPSYN-RXN)
   enzyme: phosphatidylglycerophosphate synthase, encoded by MtrunA17_Chr1g0213381, MtrunA17_Chr7g0214161
6. a phosphatidylglycerophosphate + H2O => a phosphatidylglycerol + phosphate (EC 3.1.3.27; PGPPHOSPHA-RXN)
   enzyme: phosphatidylglycerophosphatase, encoded by MtrunA17_Chr1g0169191, MtrunA17_Chr3g0118821
[CDP-diacylglycerol biosynthesis II]
7. an acyl-[acyl-carrier protein] + sn-glycerol 3-phosphate => a 2-lysophosphatidate + a soluble [acyl-carrier protein] (EC 2.3.1.15; RXN-10462)
   enzyme: acyl-acp:sn-glycerol-3-phosphate 1-O-acyltransferase, encoded by MtrunA17_Chr1g0170421, MtrunA17_Chr1g0194391, MtrunA17_Chr2g0297341, MtrunA17_Chr3g0096481, MtrunA17_Chr3g0096581, MtrunA17_Chr3g0096591, MtrunA17_Chr4g0005991, MtrunA17_Chr4g0072271, MtrunA17_Chr5g0410661, MtrunA17_Chr5g0425071, MtrunA17_Chr5g0435581, MtrunA17_Chr5g0443341, MtrunA17_Chr7g0241831
   follows step 1
8. a 2-lysophosphatidate + an acyl-[acyl-carrier protein] => a phosphatidate + a soluble [acyl-carrier protein] (EC 2.3.1.51; 1-ACYLGLYCEROL-3-P-ACYLTRANSFER-RXN)
   no enzyme is linked to this step in the database
[phosphatidylethanolamine biosynthesis II]
9. H+ + L-serine => ethanolamine + CO2 (EC 4.1.1; RXN-5641)
   no enzyme is linked to this step in the database
10. ethanolamine + ATP => H+ + O-phosphoethanolamine + ADP (EC 2.7.1.82; ETHANOLAMINE-KINASE-RXN)
   enzyme: ethanolamine kinase, encoded by MtrunA17_Chr1g0201341, MtrunA17_Chr2g0307011, MtrunA17_Chr3g0081621, MtrunA17_Chr6g0466631, MtrunA17_Chr8g0354091
11. H+ + O-phosphoethanolamine + CTP => CDP-ethanolamine + diphosphate (EC 2.7.7.14; 2.7.7.14-RXN)
   enzyme: ethanolamine-phosphate cytidylyltransferase, encoded by MtrunA17_Chr7g0245591, MtrunA17_Chr8g0389111
12. a 1,2-diacyl-sn-glycerol + CDP-ethanolamine => a phosphatidylethanolamine + CMP + H+ (EC 2.7.8.1; ETHANOLAMINEPHOSPHOTRANSFERASE-RXN)
   no enzyme is linked to this step in the database
[phosphatidylserine and phosphatidylethanolamine biosynthesis I]
13. a CDP-diacylglycerol + L-serine => CMP + a phosphatidylserine + H+ (EC 2.7.8.8; PHOSPHASERSYN-RXN)
   enzyme: phosphatidylserine synthase, encoded by MtrunA17_Chr1g0208951
14. a phosphatidylserine + H+ => a phosphatidylethanolamine + CO2 (EC 4.1.1.65; PHOSPHASERDECARB-RXN)
   enzyme: phosphatidylserine decarboxylase, encoded by MtrunA17_Chr2g0278701, MtrunA17_Chr5g0399401
[phosphatidylcholine biosynthesis I]
15. choline + ATP => H+ + phosphocholine + ADP (EC 2.7.1.32; CHOLINE-KINASE-RXN)
   enzyme: choline kinase, encoded by MtrunA17_Chr1g0201341, MtrunA17_Chr8g0354091
16. H+ + phosphocholine + CTP => CDP-choline + diphosphate (EC 2.7.7.15; 2.7.7.15-RXN)
   enzyme: CTP:phosphocholine cytidylyltransferase, encoded by MtrunA17_Chr2g0297021, MtrunA17_Chr3g0120311, MtrunA17_Chr4g0032031, MtrunA17_Chr4g0032041, MtrunA17_Chr4g0032051
17. a 1,2-diacyl-sn-glycerol + CDP-choline => a phosphatidylcholine + CMP + H+ (EC 2.7.8.2; RXN-5781)
   enzyme: diacylglycerol cholinephosphotransferase, encoded by MtrunA17_Chr3g0079771, MtrunA17_Chr4g0003201, MtrunA17_Chr6g0457871
[phosphatidylcholine biosynthesis II]
18. S-adenosyl-L-methionine + O-phosphoethanolamine => H+ + S-adenosyl-L-homocysteine + N-methylethanolamine phosphate (EC 2.1.1.103; 2.1.1.103-RXN)
   enzyme: phosphoethanolamine N-methyltransferase, encoded by MtrunA17_Chr1g0167381, MtrunA17_Chr1g0183721, MtrunA17_Chr1g0187601, MtrunA17_Chr3g0112341, MtrunA17_Chr6g0478481, MtrunA17_Chr7g0251381, MtrunA17_Chr8g0393121
19. S-adenosyl-L-methionine + N-methylethanolamine phosphate => H+ + N-dimethylethanolamine phosphate + S-adenosyl-L-homocysteine (EC 2.1.1.103; RXN-5642)
   no enzyme is linked to this step in the database
20. S-adenosyl-L-methionine + N-dimethylethanolamine phosphate => H+ + phosphocholine + S-adenosyl-L-homocysteine (EC 2.1.1.103; RXN-5643)
   no enzyme is linked to this step in the database
[phosphatidylcholine biosynthesis III]
21. H+ + N-methylethanolamine phosphate + CTP => CDP-N-methylethanolamine + diphosphate (EC 2.7.7.57; 2.7.7.57-RXN)
   no enzyme is linked to this step in the database
   follows step 18
22. CDP-N-methylethanolamine + a 1,2-diacyl-sn-glycerol => a phosphatidyl-N-methylethanolamine + CMP + H+ (EC 2.7.8; RXN4FS-1)
   no enzyme is linked to this step in the database
23. S-adenosyl-L-methionine + a phosphatidyl-N-methylethanolamine => a phosphatidyl-N-dimethylethanolamine + H+ + S-adenosyl-L-homocysteine (EC 2.1.1.71; 2.1.1.71-RXN)
   enzyme: phosphatidyl-N-methylethanolamine N-methyltransferase, encoded by MtrunA17_Chr4g0001391, MtrunA17_Chr4g0001401, MtrunA17_Chr5g0417741
24. S-adenosyl-L-methionine + a phosphatidyl-N-dimethylethanolamine => a phosphatidylcholine + S-adenosyl-L-homocysteine + H+ (EC 2.1.1.71; RXN4FS-2)
   no enzyme is linked to this step in the database
[phosphatidylcholine biosynthesis IV]
25. H+ + N-dimethylethanolamine phosphate + CTP => CDP-N-dimethylethanolamine + diphosphate (EC 2.7.7; RXN4FS-3)
   no enzyme is linked to this step in the database
   follows step 19
26. CDP-N-dimethylethanolamine + a 1,2-diacyl-sn-glycerol => a phosphatidyl-N-dimethylethanolamine + CMP + H+ (EC 2.7.8; RXN4FS-4)
   no enzyme is linked to this step in the database
27. a phosphatidylethanolamine + L-serine <=> a phosphatidylserine + ethanolamine (EC 2.7.8.29; RXN-1382)
   no enzyme is linked to this step in the database
28. a CDP-diacylglycerol + myo-inositol => a 1-phosphatidyl-1D-myo-inositol + CMP + H+ (EC 2.7.8.11; 2.7.8.11-RXN)
   enzyme: phosphatidylinositol synthase, encoded by MtrunA17_Chr4g0036921

Genes (61): MtrunA17_Chr7g0226521, MtrunA17_Chr1g0170421, MtrunA17_Chr1g0194391, MtrunA17_Chr2g0297341, MtrunA17_Chr3g0096481, MtrunA17_Chr3g0096581, MtrunA17_Chr3g0096591, MtrunA17_Chr4g0005991, MtrunA17_Chr4g0072271, MtrunA17_Chr5g0410661, MtrunA17_Chr5g0425071, MtrunA17_Chr5g0435581, MtrunA17_Chr5g0443341, MtrunA17_Chr7g0241831, MtrunA17_Chr1g0154581, MtrunA17_Chr1g0155871, MtrunA17_Chr1g0173711, MtrunA17_Chr2g0328811, MtrunA17_Chr3g0142281, MtrunA17_Chr4g0034511, MtrunA17_Chr5g0418531, MtrunA17_Chr7g0258001, MtrunA17_Chr8g0388421, MtrunA17_Chr2g0289721, MtrunA17_Chr3g0097811, MtrunA17_Chr3g0107001, MtrunA17_Chr4g0052831, MtrunA17_Chr5g0444871, MtrunA17_Chr1g0213381, MtrunA17_Chr7g0214161, MtrunA17_Chr1g0169191, MtrunA17_Chr3g0118821, MtrunA17_Chr1g0201341, MtrunA17_Chr2g0307011, MtrunA17_Chr3g0081621, MtrunA17_Chr6g0466631, MtrunA17_Chr8g0354091, MtrunA17_Chr7g0245591, MtrunA17_Chr8g0389111, MtrunA17_Chr1g0208951, MtrunA17_Chr2g0278701, MtrunA17_Chr5g0399401, MtrunA17_Chr2g0297021, MtrunA17_Chr3g0120311, MtrunA17_Chr4g0032031, MtrunA17_Chr4g0032041, MtrunA17_Chr4g0032051, MtrunA17_Chr3g0079771, MtrunA17_Chr4g0003201, MtrunA17_Chr6g0457871, MtrunA17_Chr1g0167381, MtrunA17_Chr1g0183721, MtrunA17_Chr1g0187601, MtrunA17_Chr3g0112341, MtrunA17_Chr6g0478481, MtrunA17_Chr7g0251381, MtrunA17_Chr8g0393121, MtrunA17_Chr4g0001391, MtrunA17_Chr4g0001401, MtrunA17_Chr5g0417741, MtrunA17_Chr4g0036921
